A KEGG organism pathway
Organism: Dryobates pubescens (Downy woodpecker) (Eukaryotes > Animals > Birds > other Telluraves)
The steps and any description are KEGG's general ones. This genome's genes are matched to them by orthology.

## Reaction sequence 1
1) Ammonia => Carbamoyl phosphate. 2 ATP + Ammonia + CO2 + H2O <=> 2 ADP + Orthophosphate + Carbamoyl phosphate (R00149, EC 6.3.4.16). Catalysed by carbamoyl-phosphate synthase (ammonia): CPS1 (104299635).
2) Carbamoyl phosphate + L-Ornithine => L-Citrulline. Carbamoyl phosphate + L-Ornithine <=> Orthophosphate + L-Citrulline (R01398, EC 2.1.3.3). Catalysed by ornithine carbamoyltransferase: OTC (104303555).
3) L-Citrulline + L-Aspartate => N-(L-Arginino)succinate. ATP + L-Citrulline + L-Aspartate <=> AMP + Diphosphate + N-(L-Arginino)succinate (R01954, EC 6.3.4.5). Catalysed by argininosuccinate synthase: ASS1 (104296450).
4) N-(L-Arginino)succinate => L-Arginine + Fumarate. N-(L-Arginino)succinate <=> Fumarate + L-Arginine (R01086, EC 4.3.2.1). Catalysed by argininosuccinate lyase: 104302818, 104302819.
5) L-Arginine => L-Ornithine + Urea. L-Arginine + H2O <=> L-Ornithine + Urea (R00551, EC 3.5.3.1). Catalysed by arginase: ARG2 (104297303).

## Reaction sequence 2 (genes listed for only part of it)
1) Ammonia => L-Glutamine. ATP + L-Glutamate + Ammonia <=> ADP + Orthophosphate + L-Glutamine (R00253, EC 6.3.1.2). Catalysed by glutamine synthetase: 104296982, GLUL (104301531).
2) L-Glutamine => Carbamoyl phosphate. 2 ATP + L-Glutamine + HCO3- + H2O <=> 2 ADP + Orthophosphate + L-Glutamate + Carbamoyl phosphate (R00575, EC 6.3.5.5). Catalysed by carbamoyl-phosphate synthase / aspartate carbamoyltransferase / dihydroorotase: CAD (104308333).
3) Carbamoyl phosphate => L-Citrulline. Reaction R01398 (OTC), as in step 2 of reaction sequence 1.
4) L-Citrulline => N-(L-Arginino)succinate. Reaction R01954 (ASS1), as in step 3 of reaction sequence 1.
5) N-(L-Arginino)succinate => L-Arginine. Reaction R01086 (104302818, 104302819), as in step 4 of reaction sequence 1.
6) L-Arginine => CO2 + Ammonia. Reaction R13308. No gene is listed for this step.

## Further reactions
- N-Acetylornithine => L-Ornithine. N-Acetylornithine + H2O <=> Acetate + L-Ornithine (R00669, EC 3.5.1.14). Catalysed by aminoacylase: ACY1 (104305438).
- L-Glutamate <=> Ammonia. L-Glutamate + NAD+ + H2O <=> 2-Oxoglutarate + Ammonia + NADH + H+ (R00243, EC 1.4.1.3). Catalysed by glutamate dehydrogenase (NAD(P)+): GLUD1 (104301337), 104303989.
- L-Glutamate <=> Ammonia. L-Glutamate + NADP+ + H2O <=> 2-Oxoglutarate + Ammonia + NADPH + H+ (R00248, EC 1.4.1.3). Catalysed by glutamate dehydrogenase (NAD(P)+): GLUD1, 104303989.
- L-Arginine <=> L-Citrulline. 2 L-Arginine + 4 Oxygen + 3 NADPH + 3 H+ <=> 2 Nitric oxide + 2 L-Citrulline + 3 NADP+ + 4 H2O (R00557, EC 1.14.13.39). Catalysed by nitric-oxide synthase, brain: NOS1 (104308456); nitric-oxide synthase, inducible: NOS2 (104302645); nitric-oxide synthase, endothelial: NOS3 (104298517).
- L-Glutamine => Ammonia. L-Glutamine + H2O <=> L-Glutamate + Ammonia (R00256, EC 3.5.1.2, 6.3.5.5). Catalysed by glutaminase: GLS (104309856); carbamoyl-phosphate synthase / aspartate carbamoyltransferase / dihydroorotase: CAD.
- 2-Oxoglutarate => L-Glutamate. L-Alanine + 2-Oxoglutarate <=> Pyruvate + L-Glutamate (R00258, EC 2.6.1.2). Catalysed by alanine transaminase: GPT (104300691), GPT2 (104305784).
- 2-Oxoglutarate => L-Glutamate. L-Aspartate + 2-Oxoglutarate <=> Oxaloacetate + L-Glutamate (R00355, EC 2.6.1.1). Catalysed by aspartate aminotransferase, cytoplasmic: GOT1 (104307136); aspartate aminotransferase, mitochondrial: GOT2 (104304639).

This pathway is Arginine biosynthesis - Dryobates pubescens (Downy woodpecker).
KEGG pathway dpub00220
Class: Metabolism > Amino acid metabolism

## Modules complete in this genome
- Urea cycle (M00029)
- Arginine biosynthesis, ornithine => arginine (M00844)
